MapMan bin: Cell division > meiotic recombination > meiotic double strand break initiation > accessory protein (DFO)
Species: Zea mays
Database: MapMan bin assignment (MapMan store resource 537)
Identifier: 13.3.2.5
Parent bin: Cell division > meiotic recombination > meiotic double strand break initiation

Genes assigned to this bin (3):
- LOC109941364 (uncharacterized LOC109941364)
- LOC100194299 (uncharacterized LOC100194299)
- LOC100216856 (F10K1.23)
